# p53 signaling pathway - Paralichthys olivaceus (Japanese flounder)
KEGG pathway pov04115
Organism: Paralichthys olivaceus (Japanese flounder) (Eukaryotes > Animals > Fishes > other Teleostei)
Projected from a reference pathway through KEGG orthologs, so not all of it need apply to this organism.
Class: Cellular Processes > Cell growth and death

p53 activation is induced by a number of stress signals, including DNA damage, oxidative stress and activated oncogenes. The p53 protein is employed as a transcriptional activator of p53-regulated genes. This results in three major outputs; cell cycle arrest, cellular senescence or apoptosis. Other p53-regulated gene functions communicate with adjacent cells, repair the damaged DNA or set up positive and negative feedback loops that enhance or attenuate the functions of the p53 protein and integrate these stress responses with other signal transduction pathways.

## Interactions and regulation (reference wiring, genes placed by orthology)
* atm activates chek2 and tp53 by phosphorylation.
* chek2 activates tp53 by phosphorylation.
* tp53 activates mdm2.
* tp53 induces expression of cdkn1a, rprml/rprma, gadd45b group (gadd45b, gadd45aa, gadd45ga, gadd45ab, 109636370 [GADD45], 109643194 [GADD45]), gtse1, fas, pidd1, hdr/109626051 [TNFRSF10A_B], baxa/109631661 [BAX]/109625138 [BAX], tp53i3/ei24, 109635623 [SHISA5], perp, zmat3, siah1, igfbp3/109639207 [IGFBP3]/109641634 [IGFBP3], serpine1, cd82b/109645433 [KAI1], thbs1b/109627896 [THBS1], ddb2, rrm2b/109648224 [RRM2], sesn1/sesn2, ptenb/pten, tsc2/109627588 [TSC2], steap3, mdm2, cop1, rchy1, ccng1/ccng2/109637130 [CCNG2], ppm1d, tp73, siva1 and aifm2.
* cdkn1a inhibits the complex of cdk4/cdk21/cdk6 + ccnd1 group (ccnd1, ccnd2a, ccnd3, 109642994 [CCND1], 109632688 [CCND2]) and the complex of cdk2 + ccne1/ccne2/109640569 [CCNE].
* gadd45b group inhibits the complex of cdk1 + ccnb1/ccnb2/ccnp.
* hdr/109626051 [TNFRSF10A_B] acts indirectly on casp8/casp10/109641073 [CASP8].
* casp8/casp10/109641073 [CASP8] activates 109639599 [CASP3]/109631395 [CASP3].
* siva1 inhibits bcl2l1/109645834 [BCL2L1] and bcl2b.
* bcl2b inhibits baxa/109631661 [BAX]/109625138 [BAX].
* bcl2l1/109645834 [BCL2L1] inhibits baxa/109631661 [BAX]/109625138 [BAX].
* siah1 acts indirectly on 109631327 [CYC]/109631651 [CYC]/109635887 [CYC].
* 109631327 [CYC]/109631651 [CYC]/109635887 [CYC] activates casp9.
* casp9 activates 109639599 [CASP3]/109631395 [CASP3].
* igfbp3/109639207 [IGFBP3]/109641634 [IGFBP3] inhibits igf1/109639654 [IGF1].
* atr activates chek1 and tp53 by phosphorylation.
* chek1 activates tp53 by phosphorylation.
* bida acts indirectly on 109631327 [CYC]/109631651 [CYC]/109635887 [CYC].
* apaf1 activates casp9.
* mdm4 activates mdm2.
* mdm4 inhibits tp53.

## Genes
* atm (109634588): serine-protein kinase ATM [K04728; EC 2.7.11.1]
* chek2 (109645723): serine/threonine-protein kinase Chk2-like [K06641; EC 2.7.11.1]
* atr (109640857): serine/threonine-protein kinase ATR [K06640; EC 2.7.11.1]
* chek1 (109628292): serine/threonine-protein kinase Chk1 [K02216; EC 2.7.11.1]
* gorab (109644696): RAB6-interacting golgin [K19748]
* mdm2 (109643735): E3 ubiquitin-protein ligase Mdm2 isoform X1 [K06643; EC 2.3.2.27]
* mdm4 (109629250): protein Mdm4 isoform X1 [K10127]
* tp53 (109634900): cellular tumor antigen p53-like isoform X1 [K04451]
* cdkn1a (109629024): LOW QUALITY PROTEIN: cyclin-dependent kinase inhibitor 1-like [K06625]
* ccnd1 (109625110): G1/S-specific cyclin-D1 [K04503]
* 109642994: G1/S-specific cyclin-D1 [K04503]
* 109632688: G1/S-specific cyclin-D2 [K10151]
* ccnd2a (109623974): G1/S-specific cyclin-D2 [K10151]
* ccnd3 (109629233): G1/S-specific cyclin-D3 [K10152]
* cdk4 (109629352): cyclin-dependent kinase 4 [K02089; EC 2.7.11.22]
* cdk21 (109634060): cyclin-dependent kinase 4-like [K02091; EC 2.7.11.22]
* cdk6 (109631907): cyclin-dependent kinase 6 [K02091; EC 2.7.11.22]
* 109640569: G1/S-specific cyclin-E2-like [K06626]
* ccne1 (109625045): G1/S-specific cyclin-E1 [K06626]
* ccne2 (109645281): G1/S-specific cyclin-E2-like [K06626]
* cdk2 (109629344): cyclin-dependent kinase 2 [K02206; EC 2.7.11.22]
* rprml (109634075): reprimo-like protein [K10128]
* rprma (109631249): protein reprimo [K10128]
* ccnb1 (109640910): G2/mitotic-specific cyclin-B1 [K05868]
* ccnb2 (109647535): G2/mitotic-specific cyclin-B2-like [K21770]
* ccnp (109634457): G2/mitotic-specific cyclin-B2-like isoform X1 [K21770]
* cdk1 (109639858): cyclin-dependent kinase 1-like [K02087; EC 2.7.11.22, 2.7.11.23]
* gadd45b (109644407): growth arrest and DNA damage-inducible protein GADD45 beta [K04402]
* gadd45aa (109637499): growth arrest and DNA damage-inducible protein GADD45 alpha-like [K04402]
* 109636370: growth arrest and DNA damage-inducible protein GADD45 beta-like isoform X1 [K04402]
* gadd45ga (109639301): growth arrest and DNA damage-inducible protein GADD45 gamma [K04402]
* gadd45ab (109625451): growth arrest and DNA damage-inducible protein GADD45 alpha-like [K04402]
* 109643194: growth arrest and DNA damage-inducible protein GADD45 gamma-like [K04402]
* gtse1 (109624619): G2 and S phase-expressed protein 1 isoform X1 [K10129]
* fas (109631170): tumor necrosis factor receptor superfamily member 6 [K04390]
* pidd1 (109623964): p53-induced death domain-containing protein 1 [K10130]
* hdr (109633911): tumor necrosis factor receptor superfamily member 10A/B [K04722]
* 109626051: tumor necrosis factor receptor superfamily member 10A/B [K04722]
* casp8 (109637364): caspase-8-like isoform X1 [K04398; EC 3.4.22.61]
* 109641073: caspase-8-like [K04398; EC 3.4.22.61]
* casp10 (109631024): caspase-8-like [K04398; EC 3.4.22.61]
* bida (109639913): BH3 interacting domain death agonist [K04726]
* 109631661: apoptosis regulator BAX-like [K02159]
* 109625138: apoptosis regulator BAX-like [K02159]
* baxa (109634241): apoptosis regulator BAX [K02159]
* siva1 (109627930): apoptosis regulatory protein Siva [K22744]
* 109645834: bcl-2-like protein 1 [K04570]
* bcl2l1 (109630859): bcl-2-like protein 1 isoform X1 [K04570]
* bcl2b (109640281): apoptosis regulator Bcl-2 [K02161]
* tp53i3 (109636381): quinone oxidoreductase PIG3 [K10133; EC 1.6.5.5]
* ei24 (109628832): etoposide-induced protein 2.4 homolog [K10134]
* 109635623: protein shisa-5-like [K10135]
* perp (109644160): p53 apoptosis effector related to PMP-22 [K10136]
* zmat3 (109640234): zinc finger matrin-type protein 3 [K10137]
* siah1 (109640530): E3 ubiquitin-protein ligase SIAH1 [K04506; EC 2.3.2.27]
* 109631327: cytochrome c [K08738]
* 109631651: cytochrome c [K08738]
* 109635887: cytochrome c [K08738]
* apaf1 (109632693): apoptotic protease-activating factor 1 [K02084]
* casp9 (109630724): caspase-9 [K04399; EC 3.4.22.62]
* 109639599: caspase-3-like [K02187; EC 3.4.22.56]
* 109631395: caspase-3-like [K02187; EC 3.4.22.56]
* aifm2 (109647473): apoptosis-inducing factor 2 [K22745]
* 109639207: insulin-like growth factor-binding protein 3 [K10138]
* 109641634: insulin-like growth factor-binding protein 3 [K10138]
* igfbp3 (109643988): insulin-like growth factor-binding protein 3 [K10138]
* 109639654: insulin-like growth factor 1 [K05459]
* igf1 (109640767): insulin-like growth factor I [K05459]
* serpine1 (109637625): plasminogen activator inhibitor 1 [K03982]
* 109645433: CD82 antigen-like [K06509]
* cd82b (109623949): CD82 antigen [K06509]
* 109627896: thrombospondin-1-like [K16857]
* thbs1b (109636170): thrombospondin-1-like [K16857]
* ddb2 (109624175): DNA damage-binding protein 2 isoform X1 [K10140]
* rrm2b (109638772): ribonucleoside-diphosphate reductase subunit M2 B isoform X1 [K10808; EC 1.17.4.1]
* 109648224: ribonucleoside-diphosphate reductase subunit M2 [K10808; EC 1.17.4.1]
* sesn1 (109636079): sestrin-1 isoform X1 [K10141]
* sesn2 (109631914): sestrin-2-like isoform X1 [K20394]
* ptenb (109644901): phosphatidylinositol-3,4,5-trisphosphate 3-phosphatase and dual-specificity protein phosphatase PTEN [K01110; EC 3.1.3.16, 3.1.3.48, 3.1.3.67]
* pten (109634811): phosphatidylinositol 3,4,5-trisphosphate 3-phosphatase and dual-specificity protein phosphatase PTEN isoform X1 [K01110; EC 3.1.3.16, 3.1.3.48, 3.1.3.67]
* tsc2 (109627333): tuberous sclerosis 2 [K07207]
* 109627588: tuberous sclerosis 2 [K07207]
* steap3 (109639745): metalloreductase STEAP3 [K10142; EC 1.16.1.-]
* cop1 (109646596): E3 ubiquitin-protein ligase RFWD2 [K10143; EC 2.3.2.27]
* rchy1 (109633589): RING finger and CHY zinc finger domain-containing protein 1 [K10144; EC 2.3.2.27]
* ccng1 (109643935): cyclin-G1 [K10145]
* 109637130: cyclin-G2-like [K10146]
* ccng2 (109646257): cyclin-G2-like [K10146]
* ppm1d (109628727): protein phosphatase 1D isoform X1 [K10147; EC 3.1.3.16]
* tp73 (109630878): tumor protein p73 isoform X1 [K10148]

## Related pathways
* Cell cycle; Apoptosis; Cellular senescence
